Anaplerotic Reactions in Cyanobium gracile PCC 6307
Subsystem of EMBL GEMs Cyanobium gracile PCC 6307, a genome-scale metabolic model of Cyanobium gracile PCC 6307. It holds 4 reactions and 4 genes.
The model file names no subsystems; reactions are grouped by the subsystem or pathway that their identifiers have in BiGG, VMH, KEGG or MetaCyc, so a group may be only a fragment of its pathway.

1. Malic enzyme (NAD), EC 1.1.1.39
   L-Malate + Nicotinamide adenine dinucleotide -> CO2 + Nicotinamide adenine dinucleotide - reduced + Pyruvate  (cytosol)
   Genes: WP_015110917.1

2. Inorganic diphosphatase, EC 3.6.1.1
   H2O + Diphosphate -> H+ + 2 Phosphate  (cytosol)
   Genes: WP_015107771.1 or WP_015110749.1

3. Inorganic triphosphatase, EC 3.6.1.25
   H2O + Inorganic triphosphate -> H+ + Phosphate + Diphosphate  (cytosol)
   Genes: WP_015110749.1

4. Phosphoenolpyruvate carboxylase, EC 4.1.1.31
   CO2 + H2O + Phosphoenolpyruvate -> H+ + Oxaloacetate + Phosphate  (cytosol)
   Genes: WP_043325574.1

Genes: WP_015110917.1, WP_015107771.1, WP_015110749.1, WP_043325574.1